# miR-3064-5p/3085-3p (seed CUGGCUG)

Organism: Mus musculus
Source: TargetScanHuman 8.0
Method: default predictions from seed matches in 3' UTRs; a lower score predicts stronger repression; sites lie in this species' sequence aligned to the human 3' UTR, and genes are matched by the human symbol

Members: mmu-miR-3064-5p UCUGGCUGUUGUGGUGUGCAAA; mmu-miR-3085-3p UCUGGCUGCUAUGGCCCCCUC

Cumulative weighted context++ score -0.4 or lower (48):
- Arhgap21 (Rho GTPase activating protein 21)
- Asgr1 (asialoglycoprotein receptor 1)
- Atp1b4 (ATPase Na+/K+ transporting, beta 4 polypeptide)
- Ccdc149 (coiled-coil domain containing 149)
- Ccdc71l (coiled-coil domain containing 71 like)
- Cd5 (CD5 antigen)
- Cish (cytokine inducible SH2-containing protein)
- Ctns (cystinosis, nephropathic)
- Dusp16 (dual specificity phosphatase 16)
- Eif5 (eukaryotic translation initiation factor 5)
- Fbxo24 (F-box protein 24)
- Gpn2 (GPN-loop GTPase 2)
- Grik3 (glutamate receptor, ionotropic, kainate 3)
- Gsg1l (GSG1-like)
- Gtpbp1 (GTP binding protein 1)
- Hells (helicase, lymphoid specific)
- Hhat (hedgehog acyltransferase)
- Hspb6 (heat shock protein family B (small) member 6)
- KIAA1614
- Klhl25 (kelch-like 25)
- Lbh (limb-bud and heart)
- Lmcd1 (LIM and cysteine-rich domains 1)
- M6pr (mannose-6-phosphate receptor, cation dependent)
- Maff (Maf bZIP transcription factor F)
- Mapre3 (microtubule-associated protein, RP/EB family, member 3)
- Myd88 (myeloid differentiation primary response gene 88)
- Ndst1 (N-deacetylase/N-sulfotransferase (heparan glucosaminyl) 1)
- Odf1 (outer dense fiber of sperm tails 1)
- Pabpc1l2a (poly(A) binding protein, cytoplasmic 1-like 2A)
- Per2 (period circadian clock 2)
- Pno1 (partner of NOB1 homolog)
- Poldip3 (polymerase (DNA-directed), delta interacting protein 3)
- Prim2 (DNA primase, p58 subunit)
- Prkaca (protein kinase, cAMP dependent, catalytic, alpha)
- Rhoa (ras homolog family member A)
- Rhoj (ras homolog family member J)
- RP11-192H23.4
- RP11-644F5.10
- Sack1f (scaffolding CK1 anchoring protein F)
- Scube3 (signal peptide, CUB domain, EGF-like 3)
- Ttc22 (tetratricopeptide repeat domain 22)
- Ube2ql1 (ubiquitin-conjugating enzyme E2Q family-like 1)
- Usb1 (U6 snRNA biogenesis 1)
- Wasf3 (WASP family, member 3)
- Zbtb3 (zinc finger and BTB domain containing 3)
- Zfand3 (zinc finger, AN1-type domain 3)
- Zfp618 (zinc finger protein 618)
- Zfp667 (zinc finger protein 667)

Score from -0.4 to -0.2 (112):
- Abhd4 (abhydrolase domain containing 4)
- Adcy6 (adenylate cyclase 6)
- Adcyap1r1 (adenylate cyclase activating polypeptide 1 receptor 1)
- Ago1 (argonaute RISC catalytic subunit 1)
- Als2 (alsin Rho guanine nucleotide exchange factor)
- Ap1g1 (adaptor protein complex AP-1, gamma 1 subunit)
- Ascc2 (activating signal cointegrator 1 complex subunit 2)
- Atg2a (autophagy related 2A)
- Atp6v1g1 (ATPase, H+ transporting, lysosomal V1 subunit G1)
- B4galnt1 (beta-1,4-N-acetyl-galactosaminyl transferase 1)
- Bcl2l13 (BCL2 like 13)
- Bcl2l2 (BCL2-like 2)
- Btbd19 (BTB domain containing 19)
- Btg1 (BTG anti-proliferation factor 1)
- C15orf32
- C15orf39
- C6orf89
- Casz1 (castor zinc finger 1)
- Ccnt1 (cyclin T1)
- Cd72 (CD72 antigen)
- Cdh11 (cadherin 11)
- Cdon (cell adhesion associated, oncogene regulated)
- Celf1 (CUGBP, Elav-like family member 1)
- Cnih4 (cornichon family AMPA receptor auxiliary protein 4)
- Csnk1g1 (casein kinase 1, gamma 1)
- Cyb561d1 (cytochrome b-561 domain containing 1)
- Dcaf7 (DDB1 and CUL4 associated factor 7)
- Dhx40 (DEAH-box helicase 40)
- Dnajb9 (DnaJ heat shock protein family (Hsp40) member B9)
- Efr3b (EFR3 homolog B)
- Elp5 (elongator acetyltransferase complex subunit 5)
- Faim2 (Fas apoptotic inhibitory molecule 2)
- Fam168a (family with sequence similarity 168, member A)
- Flnb (filamin, beta)
- Gabrb2 (gamma-aminobutyric acid type A receptor subunit beta 2)
- Gm28042 (predicted gene, 28042)
- Gpr137 (G protein-coupled receptor 137)
- Gprc5c (G protein-coupled receptor, family C, group 5, member C)
- Gsg1 (germ cell associated 1)
- Gskip (GSK3B interacting protein)
- Haus5 (HAUS augmin-like complex, subunit 5)
- Hnrnpa1 (heterogeneous nuclear ribonucleoprotein A1)
- Hook3 (hook microtubule tethering protein 3)
- Hycc1 (hyccin PI4KA lipid kinase complex subunit 1)
- Igfbp5 (insulin-like growth factor binding protein 5)
- Ints3 (integrator complex subunit 3)
- Josd1 (Josephin domain containing 1)
- Jph1 (junctophilin 1)
- Kcnj13 (potassium inwardly-rectifying channel, subfamily J, member 13)
- Kcnn3 (potassium intermediate/small conductance calcium-activated channel, subfamily N, member 3)
- Kctd10 (potassium channel tetramerisation domain containing 10)
- KIAA1045
- Klf7 (Kruppel-like transcription factor 7 (ubiquitous))
- Klhl3 (kelch-like 3)
- Kmt2d (lysine (K)-specific methyltransferase 2D)
- Lix1 (limb and CNS expressed 1)
- Lrrc14 (leucine rich repeat containing 14)
- Mink1 (misshapen-like kinase 1 (zebrafish))
- Myo10 (myosin X)
- Nags (N-acetylglutamate synthase)
- Npffr1 (neuropeptide FF receptor 1)
- Nup214 (nucleoporin 214)
- Nxn (nucleoredoxin)
- Pax5 (paired box 5)
- Pcdh1 (protocadherin 1)
- Pcsk5 (proprotein convertase subtilisin/kexin type 5)
- Pde1b (phosphodiesterase 1B, Ca2+-calmodulin dependent)
- Pea15a (proliferation and apoptosis adaptor protein 15A)
- Pet117 (PET117 homolog)
- Pgf (placental growth factor)
- Phactr4 (phosphatase and actin regulator 4)
- Pik3cb (phosphatidylinositol-4,5-bisphosphate 3-kinase catalytic subunit beta)
- Plec (plectin)
- Plpp3 (phospholipid phosphatase 3)
- Pomt2 (protein-O-mannosyltransferase 2)
- Ppp4r2 (protein phosphatase 4, regulatory subunit 2)
- Psd2 (pleckstrin and Sec7 domain containing 2)
- R3hdm4 (R3H domain containing 4)
- Rad23a (RAD23 homolog A, nucleotide excision repair protein)
- Rassf8 (Ras association (RalGDS/AF-6) domain family (N-terminal) member 8)
- Rgl1 (ral guanine nucleotide dissociation stimulator,-like 1)
- Rnf121 (ring finger protein 121)
- Rnf26 (ring finger protein 26)
- Samd1 (sterile alpha motif domain containing 1)
- Scamp5 (secretory carrier membrane protein 5)
- Senp5 (SUMO/sentrin specific peptidase 5)
- Sephs1 (selenophosphate synthetase 1)
- Sez6 (seizure related gene 6)
- Shpk (sedoheptulokinase)
- Slc26a1 (solute carrier family 26 (sulfate transporter), member 1)
- Slc2a1 (solute carrier family 2 (facilitated glucose transporter), member 1)
- Snn (stannin)
- Snx22 (sorting nexin 22)
- Sort1 (sortilin 1)
- Sp7 (Sp7 transcription factor 7)
- Spr (sepiapterin reductase)
- Stat1 (signal transducer and activator of transcription 1)
- Stx6 (syntaxin 6)
- Tbx21 (T-box 21)
- Tcp11 (t-complex protein 11)
- Tmem115 (transmembrane protein 115)
- Tmem150a (transmembrane protein 150A)
- Tmem154 (transmembrane protein 154)
- Tmem178b (transmembrane protein 178B)
- Tmem41a (transmembrane protein 41a)
- Tnrc18 (trinucleotide repeat containing 18)
- Vat1 (vesicle amine transport 1)
- Vta1 (vesicle (multivesicular body) trafficking 1)
- Wdr55 (WD repeat domain 55)
- Ybx2 (Y box protein 2)
- Zfp1 (zinc finger protein 1)
- Znrf2 (zinc and ring finger 2)

Score weaker than -0.2, or not scored (214):
Arhgef39 Lrrc75a Rasgef1a Agfg1 Smc1a Zfp91 Purb Hnrnpa2b1 Camk2g Sirpa Epc1 C17orf72 Stk10 Arpc4 Otud5 Rsbn1l Src Ankrd52 Myh9 Ip6k1 Slc43a2 Hectd1 Col22a1 Dpysl2 Fbxo33
Psap Trp53inp2 Scn1a Hpx Klhl6 Appl2 GDF5OS Bnipl Lox Ddi2 Slc25a16 Nudcd3 ATP5J2-PTCD1 Igfn1 Syt2 Trabd2b Ap1s1 Rrp15 Tcp1 Abcg8 Ext1 Ccdc97 Clock Ipo9 Mlec
Ptprj Fhip2b Bmp2k Gmppb Abhd15 Clcn5 Hps3 Timp4 Bmf Phlpp2 Frmpd4 Mrpl3 Kcnd3 Gucy1a2 Iqck Trpv2 Eif5a2 Fbxo41 Crtc2 Cry2 Cenpo Rce1 Bace2 Zfp704 Srebf2
Pde10a Malsu1 Rpgrip1l Chst7 Ccnt2 Msrb1 Tgfb2 P2ry2 Fkbp15 Glyctk Plch2 Pdgfc Smad2 Tmem65 Zfand2b Septin7 Sox12 Kremen2 Tbck Crmp1 Pkd1 Slc24a4 Mthfr Slc25a51 Sap30l
Atp8b2 Scn4b Stx3 Sf1 Gramd1b Tmem245 Tln1 Chd1 Ubfd1 Dph1 Cadm1 Pip4k2b Reps2 Zfp24 Wdr64 Nap1l4 Ago2 Phldb1 Fam149b Cdk16 Ccr7 Brpf3 Jakmip2 C10orf2 KIAA1755
Szrd1 Prr5l KIAA0247 Nt5c1a Aldoa Frmpd3 Gdf6 Fubp1 Trim24 Osbp Snx21 Arih2 Agap2 Socs7 Sptbn2 C2orf91 Elavl3 Tspan11 Pou3f3 Ncaph2 Cntnap2 Mdga2 Setd7 Txlna DKFZP761J1410
Hmox2 Msrb3 Erp44 Tnfrsf19 Sh3pxd2a Zbtb4 Rpl28 Rnf114 Rprd1a Rap1a Tlk2 Ndrg3 Cplx2 Utp4 Lhx1 Zfp36l1 Adgrl1 Baiap2l1 Vps53 Wiz Nav1 Cadm3 Hmgcr Celsr3 Mmp24
Tbl1x Lemd2 AC079354.1 Calu Shmt1 Smurf1 Kif5c Srgap2 Oard1 Abcb8 Cnot1 Slc16a10 Anxa11 Cdcp1 Zfp445 Bag4 Nxf1 Tmem135 Nova2 Gabbr1 C1orf147 Smad3 Rora Nfix Msi2
Srrm4 Dcps Rasl10b Rorb Cd47 Mamdc4 Avl9 Naa40 Ptcd1 Eif4b Ahcyl2 Epb41l1 Ggcx Lgals8
